Ascorbate and aldarate metabolism - Aeribacillus pallidus
KEGG pathway apak00053
Organism: Aeribacillus pallidus (Prokaryotes > Bacteria > Bacilli > Aeribacillus)
Derived from the reference map by orthology, which does not show that the pathway is active here.
Only part of this genome's gene assignments is listed here.
Class: Metabolism > Carbohydrate metabolism

## Reactions
- D-Glucuronolactone <=> D-Glucarate. D-Glucuronolactone + NAD+ + 2 H2O <=> D-Glucarate + NADH + H+ (R02957, EC 1.2.1.3). Catalysed by aldehyde dehydrogenase (NAD+): AP3564_02695, AP3564_13090, AP3564_13315, AP3564_14975.
- 2,5-Dioxopentanoate <=> 2-Oxoglutarate. 2,5-Dioxopentanoate + NADP+ + H2O <=> 2-Oxoglutarate + NADPH + H+ (R00264, EC 1.2.1.3). Catalysed by aldehyde dehydrogenase (NAD+): AP3564_02695, AP3564_13090, AP3564_13315, AP3564_14975.
